Protein homeostasis > proteolysis > cysteine-type peptidase activities > C13-class asparaginyl endopeptidase (Legumain)
Saccharum spontaneum, MapMan bin assignment (PLAZA 5.0)

Identifier: 19.4.1.3
Parent bin: Protein homeostasis > proteolysis > cysteine-type peptidase activities

Genes assigned to this bin (10):
- Sspon.03G0033200-2C
- Sspon.05G0006430-3C
- Sspon.05G0006430-1A
- Sspon.05G0006430-2B
- Sspon.04G0007370-1A
- Sspon.04G0007370-2D
- Sspon.07G0000590-3D
- Sspon.07G0000590-2C
- Sspon.03G0033200-1B
- Sspon.07G0000590-1A
